L-arginine biosynthesis in Ureibacillus chungkukjangi

Class: Amino-acid biosynthesis. Proteins placed by automatic annotation (unreviewed entries).

Sub-pathway: N(2)-acetyl-L-ornithine from L-glutamate
Step 1 of 4: amino-acid N-acetyltransferase (EC 2.3.1.1); glutamate N-acetyltransferase (EC 2.3.1.35). Genes: argJ (BJ095_101302, A0A318U3Y2)
  L-glutamate + acetyl-CoA = N-acetyl-L-glutamate + CoA + H(+) [RHEA:24292]
  N(2)-acetyl-L-ornithine + L-glutamate = N-acetyl-L-glutamate + L-ornithine [RHEA:15349]
Step 2 of 4: acetylglutamate kinase (EC 2.7.2.8). Genes: argB (BJ095_101301, A0A318TWR7)
  N-acetyl-L-glutamate + ATP = N-acetyl-L-glutamyl 5-phosphate + ADP [RHEA:14629]
Step 3 of 4: N-acetyl-gamma-glutamyl-phosphate reductase (EC 1.2.1.38). Genes: argC (BJ095_101303, A0A318TW71)
  N-acetyl-L-glutamate 5-semialdehyde + phosphate + NADP(+) = N-acetyl-L-glutamyl 5-phosphate + NADPH + H(+) [RHEA:21588]
Step 4 of 4: acetylornithine transaminase (EC 2.6.1.11). Genes: argD (BJ095_101300, A0A318TXQ3)
  N(2)-acetyl-L-ornithine + 2-oxoglutarate = N-acetyl-L-glutamate 5-semialdehyde + L-glutamate [RHEA:18049]

Sub-pathway: carbamoyl phosphate from bicarbonate
Step 1 of 1: carbamoyl-phosphate synthase (glutamine-hydrolyzing) (EC 6.3.5.5). Genes: carA (BJ095_10656, A0A318TQ89)
  hydrogencarbonate + L-glutamine + 2 ATP + H2O = carbamoyl phosphate + L-glutamate + 2 ADP + phosphate + 2 H(+) [RHEA:18633]
  L-glutamine + H2O = L-glutamate + NH4(+) [RHEA:15889]
Step 1 of 1: carbamoyl-phosphate synthase (glutamine-hydrolyzing) (EC 6.3.5.5); carbamoyl-phosphate synthase (ammonia) (EC 6.3.4.16). Genes: carB (BJ095_10657, A0A318TQF5)
  hydrogencarbonate + L-glutamine + 2 ATP + H2O = carbamoyl phosphate + L-glutamate + 2 ADP + phosphate + 2 H(+) [RHEA:18633]
  hydrogencarbonate + NH4(+) + 2 ATP = carbamoyl phosphate + 2 ADP + phosphate + 2 H(+) [RHEA:18029]

Sub-pathway: L-arginine from L-ornithine and carbamoyl phosphate
Step 2 of 3: argininosuccinate synthase (EC 6.3.4.5). Genes: argG (BJ095_10521, A0A318TQY6)
  L-citrulline + L-aspartate + ATP = 2-(N(omega)-L-arginino)succinate + AMP + diphosphate + H(+) [RHEA:10932]
Step 3 of 3: argininosuccinate lyase (EC 4.3.2.1). Genes: argH (BJ095_11016, A0A318TNV8), argH (BJ095_10522, A0A318TQX5)
  2-(N(omega)-L-arginino)succinate = fumarate + L-arginine [RHEA:24020]

Not placed at a step:
Other members. Genes: argR (BJ095_13524, A0A318TEJ2)
